Glycosylphosphatidylinositol-anchor biosynthesis in Streptomyces radiopugnans

Class: Glycolipid biosynthesis. Proteins placed by automatic annotation (unreviewed entries).

Other members. Genes: SAMN05216481_11845 (A0A1H9JKF1)
